# A6I3W9
Organism: Rattus norvegicus (translated from human by orthology)
Evidence: text mining, prediction, high-throughput screens or automatic expansion of pathway diagrams; not curated as such by hand
Identifier: A6I3W9

Text-mined or predicted regulation:
1. Transcription factors without a cited paper, each regulates transcription of A6I3W9: A0A8I5ZMQ8 [ENCODE-proximal, PAZAR, DoRothEA confidence D]; E2f4, Esr1, Ets1, Fos, Foxa1, Gata2, Gata3, Runx1, Tfap2c [PAZAR, DoRothEA confidence D]